# Polyketide sugar unit biosynthesis - Kaustia mangrovi
KEGG pathway kmn00523
Organism: Kaustia mangrovi (Prokaryotes > Bacteria > Alphaproteobacteria > Kaustia)
The steps and any description are KEGG's general ones. This genome's genes are matched to them by orthology.
Class: Metabolism > Metabolism of terpenoids and polyketides

[dTDP-L-Rha biosynthesis, Glc-1P => dTDP-L-Rha (module M00793, complete in this genome)]
Step 1: D-Glucose 1-phosphate => dTDP-glucose. dTTP + D-Glucose 1-phosphate <=> Diphosphate + dTDP-glucose (R02328, EC 2.7.7.24). Catalysed by glucose-1-phosphate thymidylyltransferase: rfbA (HW532_01470), rfbA (HW532_10775).
Step 2: dTDP-glucose => dTDP-4-oxo-6-deoxy-D-glucose. dTDP-glucose <=> dTDP-4-oxo-6-deoxy-D-glucose + H2O (R06513, EC 4.2.1.46). Catalysed by dTDP-glucose 4,6-dehydratase: rfbB (HW532_01500), rfbB (HW532_10785).
Step 3: dTDP-4-oxo-6-deoxy-D-glucose <=> dTDP-4-dehydro-beta-L-rhamnose (R06514, EC 5.1.3.13). Catalysed by dTDP-4-dehydrorhamnose 3,5-epimerase: rfbC (HW532_01495), rfbC (HW532_10795).
Step 4: dTDP-4-dehydro-beta-L-rhamnose => dTDP-L-rhamnose. dTDP-L-rhamnose + NADP+ <=> dTDP-4-dehydro-beta-L-rhamnose + NADPH + H+ (R02777, EC 1.1.1.133). Catalysed by dTDP-4-dehydrorhamnose reductase: rfbD (HW532_01465), rfbD (HW532_10780).

[Modules complete in this genome]
* dTDP-L-Rha biosynthesis, Glc-1P => dTDP-L-Rha (M00793)
